Protein homeostasis > protein quality control > smallHsp holdase chaperone activities > class-C-VI protein
Oryza alta, MapMan bin assignment (PLAZA 5.0)

Identifier: 19.1.8.6
Parent bin: Protein homeostasis > protein quality control > smallHsp holdase chaperone activities

Genes assigned to this bin (1):
- GWHGAZTO035583
